Aromatic amino acid biosynthesis in Litorilituus sediminis JCM 17549

Genome GCF_004295665.1 (Gammaproteobacteria); 17 of 23 orthologous groups present.

- AroG1, 3-deoxy-D-arabino-heptulosonate 7-phosphate (DAHP) synthase (COG0722; EC 2.5.1.54): EMK97_RS02460 (WP_130599128.1, 353 aa), EMK97_RS02855 (WP_130599264.1, 350 aa), EMK97_RS16265 (WP_130603839.1, 361 aa)
- AroB, 3-dehydroquinate synthetase (COG0337; EC 4.2.3.4): EMK97_RS09135 (WP_130601460.1, 354 aa)
- AroQ, 3-dehydroquinate dehydratase (COG0757; EC 4.2.1.10): EMK97_RS08580 (WP_130601256.1, 148 aa)
- AroE, Shikimate 5-dehydrogenase (COG0169; EC 1.1.1.25): EMK97_RS11390 (WP_130602260.1, 274 aa)
- AroK, Shikimate kinase (COG0703; EC 2.7.1.71): EMK97_RS09140 (WP_130601462.1, 172 aa)
- AroA, 5-enolpyruvylshikimate-3-phosphate synthase (COG0128; EC 2.5.1.19): EMK97_RS01885 (WP_130604337.1, 426 aa)
- AroC, Chorismate synthase (COG0082; EC 4.2.3.5): EMK97_RS04365 (WP_130599791.1, 373 aa)
- PheA, Chorismate mutase (COG1605; EC 5.4.99.5): EMK97_RS16270 (WP_130603840.1, 377 aa), EMK97_RS16415 (WP_130603868.1, 391 aa)
- PheA2, Prephenate dehydratase (COG0077; EC 4.2.1.51): EMK97_RS16415 (WP_130603868.1, 391 aa)
- TyrA, Prephenate dehydrogenase (COG0287; EC 1.3.1.12): EMK97_RS16270 (WP_130603840.1, 377 aa)
- TrpE, Anthranilate/para-aminobenzoate synthases component I (COG0147): EMK97_RS18195 (WP_130604540.1, 461 aa), EMK97_RS18665 (WP_130604268.1, 534 aa)
- PabA, Anthranilate/para-aminobenzoate synthase component II (glutamine amidotransferase) (COG0512): EMK97_RS14055 (WP_130603222.1, 203 aa), EMK97_RS18660 (WP_130604267.1, 208 aa)
- TrpD, Anthranilate phosphoribosyltransferase glycosyltransferase domain (COG0547; EC 2.4.2.18): EMK97_RS18655 (WP_130604266.1, 341 aa)
- TrpF, Phosphoribosylanthranilate isomerase (COG0135; EC 5.3.1.24): EMK97_RS18650 (WP_130604265.1, 471 aa)
- TrpC, Indole-3-glycerol phosphate synthase (COG0134; EC 4.1.1.48): EMK97_RS18650 (WP_130604265.1, 471 aa)
- TrpA, Tryptophan synthase alpha chain (COG0159; EC 4.2.1.20): EMK97_RS18640 (WP_130604263.1, 281 aa)
- TrpB, Tryptophan synthase beta chain (COG0133; EC 4.2.1.20): EMK97_RS18645 (WP_130604264.1, 401 aa)
Not found in this genome: AroGA (COG2876), AroG2 (COG3200), AroD (COG0710), AroK2 (COG1685), AroH (COG4401), TrpB2 (COG1350)
